Pyrimidine metabolism - Svornostia abyssi
KEGG pathway pbaj00240
Organism: Svornostia abyssi (Prokaryotes > Bacteria > Actinomycetota > Svornostia)
Derived from the reference map by orthology, which does not show that the pathway is active here.
Class: Metabolism > Nucleotide metabolism

Pyrimidine ribonucleotide biosynthesis, UMP => UDP/UTP,CDP/CTP (module M00052, complete in this genome)
(1) UMP <=> UDP. ATP + UMP <=> ADP + UDP (R00158, EC 2.7.4.22). Catalysed by uridylate kinase: pyrH (LRS13_16755).
(2) UDP <=> UTP. ATP + UDP <=> ADP + UTP (R00156, EC 2.7.4.6). Catalysed by nucleoside-diphosphate kinase: ndk (LRS13_20240).
(3) UTP => CTP. ATP + UTP + Ammonia <=> ADP + Orthophosphate + CTP (R00571, EC 6.3.4.2). Catalysed by CTP synthase: LRS13_18240. Alternatively: ATP + UTP + L-Glutamine + H2O <=> ADP + Orthophosphate + CTP + L-Glutamate (R00573, EC 6.3.4.2). Catalysed by CTP synthase: LRS13_18240.
(4) CTP <=> CDP. ATP + CDP <=> ADP + CTP (R00570, EC 2.7.4.6). Catalysed by nucleoside-diphosphate kinase: ndk.

De novo pyrimidine biosynthesis, glutamine (+ PRPP) => UMP (module M00051, partly present)
(1) L-Glutamine => Carbamoyl phosphate. 2 ATP + L-Glutamine + HCO3- + H2O <=> 2 ADP + Orthophosphate + L-Glutamate + Carbamoyl phosphate (R00575, EC 6.3.5.5). Catalysed by carbamoyl-phosphate synthase small subunit: carA (LRS13_17645).
(2) Carbamoyl phosphate => N-Carbamoyl-L-aspartate. Reaction R01397. No gene is listed for this step.
(3) N-Carbamoyl-L-aspartate <=> (S)-Dihydroorotate. (S)-Dihydroorotate + H2O <=> N-Carbamoyl-L-aspartate (R01993, EC 3.5.2.3). Catalysed by dihydroorotase: LRS13_17655, LRS13_19355.
(4) (S)-Dihydroorotate <=> Orotate. (S)-Dihydroorotate + Quinone <=> Orotate + Hydroquinone (R01868, EC 1.3.5.2). Catalysed by dihydroorotate dehydrogenase: LRS13_17630.
(5) Orotate + 5-Phospho-alpha-D-ribose 1-diphosphate <=> Orotidine 5'-phosphate. Orotidine 5'-phosphate + Diphosphate <=> Orotate + 5-Phospho-alpha-D-ribose 1-diphosphate (R01870, EC 2.4.2.10). Catalysed by orotate phosphoribosyltransferase: pyrE (LRS13_03440), LRS13_19415.
(6) Orotidine 5'-phosphate => UMP. Orotidine 5'-phosphate <=> UMP + CO2 (R00965, EC 4.1.1.23). Catalysed by orotidine-5'-phosphate decarboxylase: pyrF (LRS13_21280).

Pyrimidine degradation, uracil => beta-alanine, thymine => 3-aminoisobutanoate (module M00046, partly present)
(1) Uracil <=> 5,6-Dihydrouracil. Reaction R00978 or R00977. No gene is listed for this step.
(2) 5,6-Dihydrouracil <=> 3-Ureidopropionate. 5,6-Dihydrouracil + H2O <=> 3-Ureidopropionate (R02269, EC 3.5.2.2). Catalysed by dihydropyrimidinase: hydA (LRS13_12465), hydA (LRS13_19385), LRS13_19395.
(3) 3-Ureidopropionate => beta-Alanine. 3-Ureidopropionate + H2O <=> beta-Alanine + CO2 + Ammonia (R00905, EC 3.5.1.6). Catalysed by beta-ureidopropionase / N-carbamoyl-L-amino-acid hydrolase: LRS13_19410.
(4) New starting compound: Thymine <=> (R)-5,6-Dihydrothymine. Reaction R01415 or R11026. No gene is listed for this step.
(5) (R)-5,6-Dihydrothymine <=> (R)-3-Ureidoisobutyrate. (R)-5,6-Dihydrothymine + H2O <=> (R)-3-Ureidoisobutyrate (R03055, EC 3.5.2.2). Catalysed by dihydropyrimidinase: hydA, LRS13_19395.
(6) (R)-3-Ureidoisobutyrate => (R)-3-Amino-2-methylpropanoate. (R)-3-Ureidoisobutyrate + H2O <=> (R)-3-Amino-2-methylpropanoate + CO2 + Ammonia (R04666, EC 3.5.1.6). Catalysed by beta-ureidopropionase / N-carbamoyl-L-amino-acid hydrolase: LRS13_19410.

Deoxyribonucleotide biosynthesis, ADP/GDP/CDP/UDP => dATP/dGTP/dCTP/dUTP (module M00053, partly present)
(1) ADP => dADP. dADP + Thioredoxin disulfide + H2O <=> Thioredoxin + ADP (R02017, EC 1.17.4.1). Catalysed by ribonucleoside-diphosphate reductase alpha chain: LRS13_25305.
(2) dADP => dATP. ATP + dADP <=> ADP + dATP (R01137, EC 2.7.4.6). Catalysed by nucleoside-diphosphate kinase: ndk.
(3) New starting compound: GDP => dGDP. dGDP + Thioredoxin disulfide + H2O <=> GDP + Thioredoxin (R02019, EC 1.17.4.1). Catalysed by ribonucleoside-diphosphate reductase alpha chain: LRS13_25305.
(4) dGDP => dGTP. ATP + dGDP <=> ADP + dGTP (R01857, EC 2.7.4.6). Catalysed by nucleoside-diphosphate kinase: ndk.
(5) New starting compound: CDP => dCDP. dCDP + Thioredoxin disulfide + H2O <=> Thioredoxin + CDP (R02024, EC 1.17.4.1). Catalysed by ribonucleoside-diphosphate reductase alpha chain: LRS13_25305.
(6) dCDP <=> dCTP. ATP + dCDP <=> ADP + dCTP (R02326, EC 2.7.4.6). Catalysed by nucleoside-diphosphate kinase: ndk.
(7) New starting compound: UDP => dUDP. dUDP + Thioredoxin disulfide + H2O <=> Thioredoxin + UDP (R02018, EC 1.17.4.1). Catalysed by ribonucleoside-diphosphate reductase alpha chain: LRS13_25305.
(8) dUDP <=> dUTP. ATP + dUDP <=> ADP + dUTP (R02331, EC 2.7.4.6). Catalysed by nucleoside-diphosphate kinase: ndk.

Further reactions
* dTMP => dTDP. ATP + dTMP <=> ADP + dTDP (R02094, EC 2.7.4.9). Catalysed by dTMP kinase: tmk (LRS13_25265).
* dTDP <=> dTTP. ATP + dTDP <=> ADP + dTTP (R02093, EC 2.7.4.6). Catalysed by nucleoside-diphosphate kinase: ndk.
* Uracil => UMP. UMP + Diphosphate <=> Uracil + 5-Phospho-alpha-D-ribose 1-diphosphate (R00966, EC 2.4.2.9). Catalysed by pyrimidine operon attenuation protein / uracil phosphoribosyltransferase: pyrR (LRS13_17670).
* UMP => Uridine. UMP + H2O <=> Uridine + Orthophosphate (R00963, EC 3.1.3.5). Catalysed by 5'/3'-nucleotidase: surE (LRS13_23825); 5'-nucleotidase / UDP-sugar diphosphatase: LRS13_16105.
* dUMP => dUDP. ATP + dUMP <=> ADP + dUDP (R02098, EC 2.7.4.9). Catalysed by dTMP kinase: tmk.
* dUMP => Deoxyuridine. dUMP + H2O <=> Deoxyuridine + Orthophosphate (R02102, EC 3.1.3.5). Catalysed by 5'/3'-nucleotidase: surE; 5'-nucleotidase / UDP-sugar diphosphatase: LRS13_16105.
* dTMP => Thymidine. dTMP + H2O <=> Thymidine + Orthophosphate (R01569, EC 3.1.3.5). Catalysed by 5'/3'-nucleotidase: surE; 5'-nucleotidase / UDP-sugar diphosphatase: LRS13_16105.
* dTTP => dTMP. dTTP + H2O <=> dTMP + Diphosphate (R11323, EC 3.6.1.9, 3.6.1.-). Catalysed by nucleoside triphosphate diphosphatase: LRS13_10165; nucleoside triphosphate pyrophosphatase: LRS13_20235.
* UTP => UMP. UTP + H2O <=> UMP + Diphosphate (R00662, EC 3.6.1.9, 3.6.1.-). Catalysed by nucleoside triphosphate diphosphatase: LRS13_10165; nucleoside triphosphate pyrophosphatase: LRS13_20235.
* CTP => CMP. CTP + H2O <=> CMP + Diphosphate (R00515, EC 3.6.1.9, 3.6.1.-). Catalysed by nucleoside triphosphate diphosphatase: LRS13_10165; nucleoside triphosphate pyrophosphatase: LRS13_20235.
* Cytosine => Uracil. Cytosine + H2O <=> Uracil + Ammonia (R00974, EC 3.5.4.1). Catalysed by cytosine/creatinine deaminase: LRS13_19350, LRS13_19465.
* CMP => Cytidine. CMP + H2O <=> Cytidine + Orthophosphate (R00511, EC 3.1.3.5). Catalysed by 5'/3'-nucleotidase: surE; 5'-nucleotidase / UDP-sugar diphosphatase: LRS13_16105.
* CMP <=> CDP. ATP + CMP <=> ADP + CDP (R00512, EC 2.7.4.25). Catalysed by CMP/dCMP kinase: cmk (LRS13_15275).
* dCMP => Deoxycytidine. dCMP + H2O <=> Deoxycytidine + Orthophosphate (R01664, EC 3.1.3.5). Catalysed by 5'/3'-nucleotidase: surE; 5'-nucleotidase / UDP-sugar diphosphatase: LRS13_16105.
* dCMP <=> dCDP. ATP + dCMP <=> ADP + dCDP (R01665, EC 2.7.4.25). Catalysed by CMP/dCMP kinase: cmk.
* 2'-Deoxy-5-hydroxymethylcytidine-5'-diphosphate => 2'-Deoxy-5-hydroxymethylcytidine-5'-triphosphate. 2'-Deoxy-5-hydroxymethylcytidine-5'-diphosphate + ATP <=> 2'-Deoxy-5-hydroxymethylcytidine-5'-triphosphate + ADP (R00139, EC 2.7.4.6). Catalysed by nucleoside-diphosphate kinase: ndk.
* dCTP => dUTP. dCTP + H2O <=> dUTP + Ammonia (R02325, EC 3.5.4.13). Catalysed by dCTP deaminase: dcd (LRS13_07305).
* 5-Methylcytosine => Thymine. 5-Methylcytosine + H2O <=> Thymine + Ammonia (R01411, EC 3.5.4.1). Catalysed by cytosine/creatinine deaminase: LRS13_19350, LRS13_19465.
* 2',3'-Cyclic UMP => 3'-UMP. 2',3'-Cyclic UMP + H2O <=> 3'-UMP (R03538, EC 3.1.4.16). Catalysed by 2',3'-cyclic-nucleotide 2'-phosphodiesterase: LRS13_03785.
* 3'-UMP => Uridine. 3'-UMP + H2O <=> Uridine + Orthophosphate (R01877, EC 3.1.3.6). Catalysed by 5'/3'-nucleotidase: surE.
* 2',3'-Cyclic CMP => 3'-CMP. 2',3'-Cyclic CMP + H2O <=> 3'-CMP (R03929, EC 3.1.4.16). Catalysed by 2',3'-cyclic-nucleotide 2'-phosphodiesterase: LRS13_03785.
* 3'-CMP => Cytidine. 3'-CMP + H2O <=> Cytidine + Orthophosphate (R02370, EC 3.1.3.6). Catalysed by 5'/3'-nucleotidase: surE.

Modules complete in this genome
* Pyrimidine ribonucleotide biosynthesis, UMP => UDP/UTP,CDP/CTP (M00052)
